Pathway: Porphyrin metabolism - Pantoea dispersa
KEGG pathway pdip00860
Organism: Pantoea dispersa (Prokaryotes > Bacteria > Enterobacteria > Pantoea)
The steps and any description are KEGG's general ones. This genome's genes are matched to them by orthology.
Only part of this genome's gene assignments is listed here.
Class: Metabolism > Metabolism of cofactors and vitamins

Porphyrins are a group of chemical compounds with the backbone ring structure consisting of four linked pyrrole units. Metal complexes of porphyrins, as well as those of corrinoids with the one-carbon shorter ring structure, play important biological roles. They include iron-containing heme, magnesium-containing chlorophyll, nickel-containing coenzyme F430 and cobalt-containing cobamide (such as vitamin B12 coenzyme) as shown in this map.

Heme biosynthesis, plants and bacteria, glutamate => heme (module M00121, complete in this genome)
Step 1: L-Glutamate => L-Glutamyl-tRNA(Glu). tRNA(Glu) + L-Glutamate + ATP <=> L-Glutamyl-tRNA(Glu) + Diphosphate + AMP (R05578, EC 6.1.1.17). Catalysed by glutamyl-tRNA synthetase: gltX (KFZ74_05865).
Step 2: L-Glutamyl-tRNA(Glu) => (S)-4-Amino-5-oxopentanoate. L-Glutamyl-tRNA(Glu) + NADPH + H+ <=> (S)-4-Amino-5-oxopentanoate + tRNA(Glu) + NADP+ (R04109, EC 1.2.1.70). Catalysed by glutamyl-tRNA reductase: hemA (KFZ74_08830).
Step 3: (S)-4-Amino-5-oxopentanoate => 5-Aminolevulinate. 5-Aminolevulinate <=> (S)-4-Amino-5-oxopentanoate (R02272, EC 5.4.3.8). Catalysed by glutamate-1-semialdehyde 2,1-aminomutase: hemL (KFZ74_16250).
Step 4: 5-Aminolevulinate => Porphobilinogen. 2 5-Aminolevulinate <=> Porphobilinogen + 2 H2O (R00036, EC 4.2.1.24). Catalysed by porphobilinogen synthase: hemB (KFZ74_01045).
Step 5: Porphobilinogen => Hydroxymethylbilane. 4 Porphobilinogen + H2O <=> Hydroxymethylbilane + 4 Ammonia (R00084, EC 2.5.1.61). Catalysed by hydroxymethylbilane synthase: hemC (KFZ74_18800).
Step 6: Hydroxymethylbilane => Uroporphyrinogen III. Hydroxymethylbilane <=> Uroporphyrinogen III + H2O (R03165, EC 4.2.1.75). Catalysed by uroporphyrinogen-III synthase: hemD (KFZ74_18805).
Step 7: Uroporphyrinogen III => Coproporphyrinogen III. Uroporphyrinogen III <=> Coproporphyrinogen III + 4 CO2 (R03197, EC 4.1.1.37). Catalysed by uroporphyrinogen decarboxylase: hemE (KFZ74_18450).
Step 8: Coproporphyrinogen III => Protoporphyrinogen IX. Coproporphyrinogen III + Oxygen <=> Protoporphyrinogen IX + 2 CO2 + 2 H2O (R03220, EC 1.3.3.3). Catalysed by coproporphyrinogen III oxidase: hemF (KFZ74_05715). Alternatively: Coproporphyrinogen III + 2 S-Adenosyl-L-methionine <=> Protoporphyrinogen IX + 2 CO2 + 2 L-Methionine + 2 5'-Deoxyadenosine (R06895, EC 1.3.98.3). Catalysed by oxygen-independent coproporphyrinogen III oxidase: hemN (KFZ74_19830).
Step 9: Protoporphyrinogen IX => Protoporphyrin. Protoporphyrinogen IX + 3 Quinone <=> Protoporphyrin + 3 Hydroquinone (R09489, EC 1.3.5.3). Catalysed by menaquinone-dependent protoporphyrinogen oxidase: hemG (KFZ74_18585).
Step 10: Protoporphyrin => Heme. Protoporphyrin + Fe2+ <=> Heme + 2 H+ (R00310, EC 4.98.1.1). Catalysed by protoporphyrin/coproporphyrin ferrochelatase: hemH (KFZ74_14985).

Siroheme biosynthesis, glutamyl-tRNA => siroheme (module M00846, complete in this genome)
Step 1: L-Glutamyl-tRNA(Glu) => (S)-4-Amino-5-oxopentanoate. Reaction R04109 (hemA), as in step 2 of module M00121.
Step 2: (S)-4-Amino-5-oxopentanoate => 5-Aminolevulinate. Reaction R02272 (hemL), as in step 3 of module M00121.
Step 3: 5-Aminolevulinate => Porphobilinogen. Reaction R00036 (hemB), as in step 4 of module M00121.
Step 4: Porphobilinogen => Hydroxymethylbilane. Reaction R00084 (hemC), as in step 5 of module M00121.
Step 5: Hydroxymethylbilane => Uroporphyrinogen III. Reaction R03165 (hemD), as in step 6 of module M00121.
Step 6: Uroporphyrinogen III => Precorrin 2. 2 S-Adenosyl-L-methionine + Uroporphyrinogen III <=> 2 S-Adenosyl-L-homocysteine + Precorrin 2 (R03194, EC 2.1.1.107). Catalysed by uroporphyrin-III C-methyltransferase / precorrin-2 dehydrogenase / sirohydrochlorin ferrochelatase: cobA (KFZ74_01305), cobA (KFZ74_04520); uroporphyrin-III C-methyltransferase: cobA (KFZ74_20650); uroporphyrin-III C-methyltransferase: hemX (KFZ74_18810).
Step 7: Precorrin 2 => Sirohydrochlorin. Precorrin 2 + NAD+ <=> Sirohydrochlorin + NADH + H+ (R03947, EC 1.3.1.76). Catalysed by uroporphyrin-III C-methyltransferase / precorrin-2 dehydrogenase / sirohydrochlorin ferrochelatase: cobA.
Step 8: Sirohydrochlorin => Siroheme. Siroheme + 2 H+ <=> Fe2+ + Sirohydrochlorin (R02864, EC 4.99.1.4). Catalysed by uroporphyrin-III C-methyltransferase / precorrin-2 dehydrogenase / sirohydrochlorin ferrochelatase: cobA.

Further reactions
* Cob(II)yrinate a,c diamide => Adenosyl cobyrinate a,c diamide. 2 ATP + 2 Cob(II)yrinate a,c diamide + [Reduced NADPH---hemoprotein reductase] <=> 2 Triphosphate + 2 Adenosyl cobyrinate a,c diamide + [Oxidized NADPH---hemoprotein reductase] (R12184, EC 2.5.1.17). Catalysed by cob(I)alamin adenosyltransferase: cobO (KFZ74_09995).
* Coproporphyrin III => Fe-coproporphyrin III. Fe-coproporphyrin III + 2 H+ <=> Coproporphyrin III + Fe2+ (R11329, EC 4.99.1.9). Catalysed by protoporphyrin/coproporphyrin ferrochelatase: hemH.
* Cob(I)yrinate a,c diamide => Adenosyl cobyrinate a,c diamide. Cob(I)yrinate a,c diamide + ATP <=> Adenosyl cobyrinate a,c diamide + Triphosphate (R05220, EC 2.5.1.17). Catalysed by cob(I)alamin adenosyltransferase: cobO.
* Uroporphyrinogen I => Coproporphyrinogen I. Uroporphyrinogen I <=> Coproporphyrinogen I + 4 CO2 (R04972, EC 4.1.1.37). Catalysed by uroporphyrinogen decarboxylase: hemE.
* Fe2+ => Fe3+. Oxygen + 4 Fe2+ + 4 H+ <=> 4 Fe3+ + 2 H2O (R00078, EC 1.16.3.1). Catalysed by bacterioferritin: bfr (KFZ74_01510).
* Heme => Heme O. Heme + H2O + trans,trans-Farnesyl diphosphate <=> Heme O + Diphosphate (R07411, EC 2.5.1.141). Catalysed by heme o synthase: cyoE (KFZ74_15250).
* Cob(I)alamin => Cobamide coenzyme. ATP + Cob(I)alamin <=> Triphosphate + Cobamide coenzyme (R01492, EC 2.5.1.17). Catalysed by cob(I)alamin adenosyltransferase: cobO.
* Cobinamide => Adenosyl cobinamide. ATP + Cobinamide <=> Triphosphate + Adenosyl cobinamide (R07268, EC 2.5.1.17). Catalysed by cob(I)alamin adenosyltransferase: cobO.

Modules complete in this genome
* Heme biosynthesis, plants and bacteria, glutamate => heme (M00121)
* Siroheme biosynthesis, glutamyl-tRNA => siroheme (M00846)
